Organism: Micromonospora echinaurantiaca. Proteins placed by automatic annotation (unreviewed entries).

Sub-pathway: IMP from 5-formamido-1-(5-phospho-D-ribosyl)imidazole-4-carboxamide
Step 1 of 1: IMP cyclohydrolase (EC 3.5.4.10); phosphoribosylaminoimidazolecarboxamide formyltransferase (EC 2.1.2.3). Genes: purH (GA0070609_0138, A0A1C5GQ76)
  IMP + H2O = 5-formamido-1-(5-phospho-D-ribosyl)imidazole-4-carboxamide [RHEA:18445]
  (6R)-10-formyltetrahydrofolate + 5-amino-1-(5-phospho-beta-D-ribosyl)imidazole-4-carboxamide = 5-formamido-1-(5-phospho-D-ribosyl)imidazole-4-carboxamide + (6S)-5,6,7,8-tetrahydrofolate [RHEA:22192]

Sub-pathway: N(1)-(5-phospho-D-ribosyl)glycinamide from 5-phospho-alpha-D-ribose 1-diphosphate
Step 1 of 2: amidophosphoribosyltransferase (EC 2.4.2.14). Genes: purF (GA0070609_6067, A0A1C5KAM1)
  5-phospho-beta-D-ribosylamine + L-glutamate + diphosphate = 5-phospho-alpha-D-ribose 1-diphosphate + L-glutamine + H2O [RHEA:14905]
Step 2 of 2: phosphoribosylamine--glycine ligase (EC 6.3.4.13). Genes: purD (GA0070609_6043, A0A1C5KAG7)
  5-phospho-beta-D-ribosylamine + glycine + ATP = N(1)-(5-phospho-beta-D-ribosyl)glycinamide + ADP + phosphate + H(+) [RHEA:17453]

Sub-pathway: N(2)-formyl-N(1)-(5-phospho-D-ribosyl)glycinamide from N(1)-(5-phospho-D-ribosyl)glycinamide (10-formyl THF route)
Step 1 of 1: phosphoribosylglycinamide formyltransferase 1 (EC 2.1.2.2). Genes: purN (GA0070609_0137, A0A1C5GRD4)
  N(1)-(5-phospho-beta-D-ribosyl)glycinamide + (6R)-10-formyltetrahydrofolate = N(2)-formyl-N(1)-(5-phospho-beta-D-ribosyl)glycinamide + (6S)-5,6,7,8-tetrahydrofolate + H(+) [RHEA:15053]

Sub-pathway: 5-amino-1-(5-phospho-D-ribosyl)imidazole from N(2)-formyl-N(1)-(5-phospho-D-ribosyl)glycinamide
Step 1 of 2: phosphoribosylformylglycinamidine synthase (EC 6.3.5.3). Genes: purS (GA0070609_6061, A0A1C5KAM2), purL (GA0070609_6063, A0A1C5KB03)
  N(2)-formyl-N(1)-(5-phospho-beta-D-ribosyl)glycinamide + L-glutamine + ATP + H2O = 2-formamido-N(1)-(5-O-phospho-beta-D-ribosyl)acetamidine + L-glutamate + ADP + phosphate + H(+) [RHEA:17129]
Step 1 of 2: phosphoribosylformylglycinamidine synthase (EC 6.3.5.3); glutaminase (EC 3.5.1.2). Genes: purQ (GA0070609_6062, A0A1C5KB48)
  N(2)-formyl-N(1)-(5-phospho-beta-D-ribosyl)glycinamide + L-glutamine + ATP + H2O = 2-formamido-N(1)-(5-O-phospho-beta-D-ribosyl)acetamidine + L-glutamate + ADP + phosphate + H(+) [RHEA:17129]
  L-glutamine + H2O = L-glutamate + NH4(+) [RHEA:15889]
Step 2 of 2: phosphoribosylformylglycinamidine cyclo-ligase (EC 6.3.3.1). Genes: purM (GA0070609_6068, A0A1C5KAT5)
  2-formamido-N(1)-(5-O-phospho-beta-D-ribosyl)acetamidine + ATP = 5-amino-1-(5-phospho-beta-D-ribosyl)imidazole + ADP + phosphate + H(+) [RHEA:23032]

Sub-pathway: 5-amino-1-(5-phospho-D-ribosyl)imidazole-4-carboxylate from 5-amino-1-(5-phospho-D-ribosyl)imidazole (N5-CAIR route)
Step 1 of 2: 5-(carboxyamino)imidazole ribonucleotide synthase (EC 6.3.4.18). Genes: purK (GA0070609_4957, A0A1C5JV47)
  5-amino-1-(5-phospho-beta-D-ribosyl)imidazole + hydrogencarbonate + ATP = 5-carboxyamino-1-(5-phospho-D-ribosyl)imidazole + ADP + phosphate + 2 H(+) [RHEA:19317]
Step 2 of 2: 5-(carboxyamino)imidazole ribonucleotide mutase (EC 5.4.99.18). Genes: purE (GA0070609_4956, A0A1C5JVB6)
  5-carboxyamino-1-(5-phospho-D-ribosyl)imidazole + H(+) = 5-amino-1-(5-phospho-D-ribosyl)imidazole-4-carboxylate [RHEA:13193]

Sub-pathway: 5-amino-1-(5-phospho-D-ribosyl)imidazole-4-carboxamide from 5-amino-1-(5-phospho-D-ribosyl)imidazole-4-carboxylate
Step 1 of 2: phosphoribosylaminoimidazolesuccinocarboxamide synthase (EC 6.3.2.6). Genes: purC (GA0070609_0248, A0A1C5GTA4)
  5-amino-1-(5-phospho-D-ribosyl)imidazole-4-carboxylate + L-aspartate + ATP = (2S)-2-[5-amino-1-(5-phospho-beta-D-ribosyl)imidazole-4-carboxamido]succinate + ADP + phosphate + 2 H(+) [RHEA:22628]
Step 2 of 2: adenylosuccinate lyase (EC 4.3.2.2). Genes: GA0070609_6058 (A0A1C5KAG8)
  (2S)-2-[5-amino-1-(5-phospho-beta-D-ribosyl)imidazole-4-carboxamido]succinate = 5-amino-1-(5-phospho-beta-D-ribosyl)imidazole-4-carboxamide + fumarate [RHEA:23920]
  N(6)-(1,2-dicarboxyethyl)-AMP = fumarate + AMP [RHEA:16853]

Pathway: IMP biosynthesis via de novo pathway (purine metabolism) in Micromonospora echinaurantiaca.
